Organism: Aedes albopictus. Proteins placed by automatic annotation (unreviewed entries).

Sub-pathway: nicotinate D-ribonucleotide from nicotinate
Step 1 of 1: nicotinate phosphoribosyltransferase (EC 6.3.4.21). Genes: A0A023ET94
  5-phospho-alpha-D-ribose 1-diphosphate + nicotinate + ATP + H2O = nicotinate beta-D-ribonucleotide + ADP + phosphate + diphosphate [RHEA:36163]

Pathway: NAD(+) biosynthesis (cofactor biosynthesis) in Aedes albopictus.
